Pathway: Flagellar assembly - Terrisporobacter petrolearius
KEGG pathway tpet02040
Organism: Terrisporobacter petrolearius (Prokaryotes > Bacteria > Clostridia > Terrisporobacter)
Genes are placed on KEGG's reference pathway by orthology. The organism may not use every step.
Class: Cellular Processes > Cell motility

Genes
  flgB (TPHSE_11230): flagellar basal-body rod protein FlgB [K02387]
  flgC (TPHSE_11240): flagellar basal-body rod protein FlgC [K02388]
  flgG_1 (TPHSE_11330): flagellar hook protein FlgE [K02390]
  flgG_2 (TPHSE_11420): flagellar basal-body rod protein FlgF [K02391]
  flgG_3 (TPHSE_11430): flagellar basal-body rod protein FlgG [K02392]
  TPHSE_11030: hypothetical protein [K02397]
  flhA (TPHSE_11400): flagellar biosynthesis protein FlhA [K02400]
  sigD (TPHSE_11410): RNA polymerase sigma factor FliA [K02405]
  hag (TPHSE_11090): flagellin [K02406]
  fliE (TPHSE_11250): flagellar hook-basal body complex protein FliE [K02408]
  fliG (TPHSE_11270): flagellar motor switch protein FliG [K02410]
  yscN (TPHSE_11290): flagellum-specific ATP synthase [K02412; EC 7.4.2.8]
  fliM (TPHSE_11440): flagellar motor switch protein FliM [K02416]
  fliP (TPHSE_11370): flagellar biosynthesis protein FliP [K02419]
  fliS (TPHSE_11060): flagellar secretion chaperone FliS [K02422]
  pomA (TPHSE_11340): chemotaxis protein MotA [K02556]
  motB (TPHSE_11350): chemotaxis protein MotB [K02557]
  sigA_1 (TPHSE_13680): RNA polymerase primary sigma factor [K03086]
  sigA_2 (TPHSE_15740): RNA polymerase primary sigma factor [K03086]
  rpoN (TPHSE_07720): RNA polymerase sigma-54 factor [K03092]
